Metabolic network bigg_iSB619 of Staphylococcus aureus (strain N315): one group of reactions.

- B-ketoacyl synthetase (Iso-C14:0) (KAS1): 2-methylpropanoyl-CoA + 5 malonyl-CoA + 10 NADPH => 6 CoA + 10 NADP(+) + 5 CO2 + Fatty acid (Iso-C14:0) + 4 H2O [cytoplasm]. Genes: SA0843 and SA0842
- B-ketoacyl synthetase (Iso-C17:0) (KAS11): 3-methylbutanoyl-CoA + 6 malonyl-CoA + 12 NADPH => 7 CoA + 12 NADP(+) + 6 CO2 + Fatty acid (Iso-C17:0) + 5 H2O [cytoplasm]. Genes: SA0843 and SA0842
- B-ketoacyl synthetase (Anteiso-C17:0) (KAS12): 6 malonyl-CoA + (2S)-2-methylbutanoyl-CoA + 12 NADPH => 7 CoA + 12 NADP(+) + 6 CO2 + Fatty acid (Anteiso-C17:0) + 5 H2O [cytoplasm]. Genes: SA0843 and SA0842
- B-ketoacyl synthetase (Iso-C15:0) (KAS3): 3-methylbutanoyl-CoA + 5 malonyl-CoA + 10 NADPH => 6 CoA + 10 NADP(+) + 5 CO2 + Fatty acid (Iso-C15:0) + 4 H2O [cytoplasm]. Genes: SA0843 and SA0842
- B-ketoacyl synthetase (Anteiso-C15:0) (KAS4): 5 malonyl-CoA + (2S)-2-methylbutanoyl-CoA + 10 NADPH => 6 CoA + 10 NADP(+) + 5 CO2 + Fatty acid (Anteiso-C15:0) + 4 H2O [cytoplasm]. Genes: SA0843 and SA0842
- B-ketoacyl synthetase (Iso-C16:0) (KAS6): 2-methylpropanoyl-CoA + 6 malonyl-CoA + 12 NADPH => 7 CoA + 12 NADP(+) + 6 CO2 + Fatty acid (iso-C16:0) + 5 H2O [cytoplasm]. Genes: SA0843 and SA0842
- Hydroxymethylglutaryl CoA synthase (HMGCOAS): acetoacetyl-CoA + acetyl-CoA + H2O <=> (3S)-3-hydroxy-3-methylglutaryl-CoA + CoA + H(+) [cytoplasm]. Genes: mvaS
- Homoserine O trans acetylase (HSERTA): acetyl-CoA + L-homoserine <=> CoA + O Acetyl L homoserine [cytoplasm]. Genes: SA0011
- Beta-ketoacyl-ACP synthase (KAS14): Acetyl-[pcp] + carboxyacetyl-[acyl-carrier protein] => acyl carrier protein + CO2 + acetoacetyl-[acp] [cytoplasm]. Genes: SA0843 and SA0842
- Malonyl-CoA-ACP transacylase (MCOATA): malonyl-CoA + acyl carrier protein <=> CoA + carboxyacetyl-[acyl-carrier protein] [cytoplasm]. Genes: SA1073
- Acetyl-CoA C-acyltransferase (butanoyl-CoA) (r) (ACACT2r): acetyl-CoA + butanoyl-CoA <=> 3-oxohexanoyl-CoA + CoA [cytoplasm]. Genes: SA0223 or SA0342 or SA0534
- Acetyl-CoA ACP transacylase (ACOATA): acetyl-CoA + acyl carrier protein <=> CoA + Acetyl-[pcp] [cytoplasm]. Genes: SA0842
- Oxoglutarate dehydrogenase (dihydrolipoamide S-succinyltransferase) (AKGDb): CoA + S Succinyldihydrolipoamide => succinyl-CoA + (R)-dihydrolipoamide [cytoplasm]. Genes: SA1244
- Glycine C-acetyltransferase (GLYAT): acetyl-CoA + glycine <=> (2S)-2-amino-3-oxobutanoate + CoA [cytoplasm]. Genes: SA0508
- 2-isopropylmalate synthase (IPPS): acetyl-CoA + 3-methyl-2-oxobutanoate + H2O => CoA + H(+) + (2S)-2-isopropylmalate [cytoplasm]. Genes: SA0837 or SA1862
- B-ketoacyl synthetase (Anteiso-C17:1) (KAS10): 6 malonyl-CoA + (2S)-2-methylbutanoyl-CoA + 11 NADPH => 7 CoA + 11 NADP(+) + 6 CO2 + Fatty acid (Anteiso-C17:1) + 5 H2O [cytoplasm]. Genes: SA0843 and SA0842
- B-ketoacyl synthetase (octadecanoate) (KAS13): acetyl-CoA + 8 malonyl-CoA + 16 NADPH + 23 H(+) => 9 CoA + 16 NADP(+) + 8 CO2 + octadecanoate + 7 H2O [cytoplasm]. Genes: SA0843 and SA0842
- B-ketoacyl synthetase (n-C14:0) (KAS2): acetyl-CoA + 6 malonyl-CoA + 12 NADPH + 17 H(+) => 7 CoA + 12 NADP(+) + 6 CO2 + tetradecanoate + 5 H2O [cytoplasm]. Genes: SA0843 and SA0842
- B-ketoacyl synthetase (Iso-C16:1) (KAS5): 2-methylpropanoyl-CoA + 6 malonyl-CoA + 11 NADPH => 7 CoA + 11 NADP(+) + 6 CO2 + Fatty acid (Iso-C16:1) + 5 H2O [cytoplasm]. Genes: SA0843 and SA0842
- B-ketoacyl synthetase (Iso-C17:1) (KAS9): 3-methylbutanoyl-CoA + 6 malonyl-CoA + 11 NADPH => 7 CoA + 11 NADP(+) + 6 CO2 + Fatty acid (Iso-C17:1) + 5 H2O [cytoplasm]. Genes: SA0843 and SA0842
- Pyruvate formate lyase (PFL): acetyl-CoA + formate <=> CoA + pyruvate [cytoplasm]. Genes: SA0218
- Phosphotransacetylase (PTAr): acetyl-CoA + phosphate <=> CoA + acetyl phosphate [cytoplasm]. Genes: SA0545
- Serine O-acetyltransferase (SERAT): acetyl-CoA + L-serine <=> CoA + O-acetyl-L-serine [cytoplasm]. Genes: SA0487
- Tetrahydrodipicolinate succinylase (THDPS): succinyl-CoA + (S)-2,3,4,5-tetrahydrodipicolinate + H2O => CoA + (S)-2-succinylamino-6-oxoheptanedioate [cytoplasm]. Genes: SA1229
- Beta-ketoacyl-ACP synthase (2) (KAS15): acetyl-CoA + carboxyacetyl-[acyl-carrier protein] => CoA + CO2 + acetoacetyl-[acp] [cytoplasm]. Genes: SA0843 and SA0842
- B-ketoacyl synthetase (palmitate, n-C16:0) (KAS8): acetyl-CoA + 7 malonyl-CoA + 14 NADPH + 20 H(+) => hexadecanoate + 8 CoA + 14 NADP(+) + 7 CO2 + 6 H2O [cytoplasm]. Genes: SA0843 and SA0842
- Maltose O-acetyltransferase (MALTATr): acetyl-CoA + D-maltose => CoA + 1-O-acetylmaltose [cytoplasm]. Genes: SA2342
- Acetyl-CoA C-acyltransferase (decanoyl-CoA) (r) (ACACT5r): decanoyl-CoA + acetyl-CoA <=> CoA + 3-oxododecanoyl-CoA [cytoplasm]. Genes: SA0223 or SA0534
- Acetyl-CoA C-acetyltransferase (ACACT1r): acetoacetyl-CoA + CoA <=> 2 acetyl-CoA [cytoplasm]. Genes: SA0223 or SA0342 or SA0534
- Acetyl-CoA C-acyltransferase (hexanoyl-CoA) (r) (ACACT3r): 3-oxooctanoyl-CoA + CoA <=> hexanoyl-CoA + acetyl-CoA [cytoplasm]. Genes: SA0223 or SA0534
- Acetyl-CoA C-acyltransferase (octanoyl-CoA) (r) (ACACT4r): octanoyl-CoA + acetyl-CoA <=> 3-oxodecanoyl-CoA + CoA [cytoplasm]. Genes: SA0223 or SA0534
- Acetyl-CoA C-acyltransferase (dodecanoyl-CoA) (r) (ACACT6r): dodecanoyl-CoA + acetyl-CoA <=> 3-oxotetradecanoyl-CoA + CoA [cytoplasm]. Genes: SA0223 or SA0534
- Acetyl-CoA C-acyltransferase (tetradecanoyl-CoA) (r) (ACACT7r): acetyl-CoA + tetradecanoyl-CoA <=> 3-oxohexadecanoyl-CoA + CoA [cytoplasm]. Genes: SA0223 or SA0534
- Citrate synthase (CS): acetyl-CoA + oxaloacetate + H2O => citrate + CoA + H(+) [cytoplasm]. Genes: citZ
- Ornithine transacetylase (ORNTAC): N-acetyl-L-glutamate + L-ornithine <=> L-glutamate + N(2)-acetyl-L-ornithine [cytoplasm]. Genes: SA0177
- Glucosamine-1-phosphate N-acetyltransferase (G1PACT): acetyl-CoA + alpha-D-glucosamine 1-phosphate => CoA + N-acetyl-alpha-D-glucosamine 1-phosphate + H(+) [cytoplasm]. Genes: SA0457
- N-acetylglutamate synthase (ACGS): acetyl-CoA + L-glutamate => CoA + N-acetyl-L-glutamate + H(+) [cytoplasm]. Genes: SA0177
- 8-amino-7-oxononanoate synthase (AOXSr): L-alanine + H(+) + 6-carboxyhexanoyl-CoA <=> CoA + CO2 + (8S)-8-amino-7-oxononanoate [cytoplasm]. Genes: SA2212

Group: Transferases: acyltransferases (EC 2.3)
